Organism: Grimontia sedimenti. Proteins placed by automatic annotation (unreviewed entries).

Sub-pathway: D-alanine from L-alanine
Step 1 of 1: alanine racemase (EC 5.1.1.1). Genes: alr (G5S52_15550, A0A6M1RND9)
  L-alanine = D-alanine [RHEA:20249]

Pathway: D-alanine biosynthesis (amino-acid biosynthesis) in Grimontia sedimenti.
